Protein modification > targeting peptide maturation > mitochondrion > IMP inner mitochondrial membrane signal peptidase heterodimer > component IMP1
Allium sativum, MapMan bin assignment (PLAZA 5.0)

Identifier: 18.11.2.1.1
Parent bin: Protein modification > targeting peptide maturation > mitochondrion > IMP inner mitochondrial membrane signal peptidase heterodimer

Genes assigned to this bin (1):
- Asa7G03658
